Isopentenyl diphosphate biosynthesis via mevalonate pathway in Sphaceloma murrayae

Class: Isoprenoid biosynthesis. Proteins placed by automatic annotation (unreviewed entries).

Sub-pathway: isopentenyl diphosphate from (R)-mevalonate
Step 1 of 3: mevalonate kinase (EC 2.7.1.36). Genes: CAC42_3124 (A0A2K1QRX8)
  (R)-mevalonate + ATP = (R)-5-phosphomevalonate + ADP + H(+) [RHEA:17065]
Step 2 of 3: phosphomevalonate kinase (EC 2.7.4.2). Genes: CAC42_6192 (A0A2K1QTJ9)
  (R)-5-phosphomevalonate + ATP = (R)-5-diphosphomevalonate + ADP [RHEA:16341]
Step 3 of 3: diphosphomevalonate decarboxylase (EC 4.1.1.33). Genes: CAC42_6485 (A0A2K1QGF7)
  (R)-5-diphosphomevalonate + ATP = isopentenyl diphosphate + ADP + CO2 + phosphate [RHEA:23732]
